A KEGG organism pathway
Organism: Candidatus Paracaedimonas acanthamoebae (Prokaryotes > Bacteria > Alphaproteobacteria > Paracaedimonas)
Derived from the reference map by orthology, which does not show that the pathway is active here.

Reaction sequence 1 (genes listed for only part of it):
Step 1: Sedoheptulose 7-phosphate <=> D-glycero-beta-D-manno-Heptose 7-phosphate (R05645, EC 5.3.1.28). Catalysed by D-sedoheptulose 7-phosphate isomerase: IM40_08750.
Step 2: D-glycero-beta-D-manno-Heptose 7-phosphate => D-glycero-beta-D-manno-Heptose 1,7-bisphosphate. ATP + D-glycero-beta-D-manno-Heptose 7-phosphate <=> ADP + D-glycero-beta-D-manno-Heptose 1,7-bisphosphate (R05646, EC 2.7.1.167). Catalysed by D-beta-D-heptose 7-phosphate kinase / D-beta-D-heptose 1-phosphate adenosyltransferase: IM40_08755.
Step 3: D-glycero-beta-D-manno-Heptose 1,7-bisphosphate => D-glycero-beta-D-manno-Heptose 1-phosphate. Reaction R05647. No gene is listed for this step.
Step 4: D-glycero-beta-D-manno-Heptose 1-phosphate => ADP-D-glycero-beta-D-manno-heptose. ATP + D-glycero-beta-D-manno-Heptose 1-phosphate <=> Diphosphate + ADP-D-glycero-beta-D-manno-heptose (R05644, EC 2.7.7.70). Catalysed by D-beta-D-heptose 7-phosphate kinase / D-beta-D-heptose 1-phosphate adenosyltransferase: IM40_08755.
Step 5: ADP-D-glycero-beta-D-manno-heptose <=> ADP-L-glycero-beta-D-manno-heptose (R05176, EC 5.1.3.20). Catalysed by ADP-L-glycero-D-manno-heptose 6-epimerase: IM40_05050.

Reaction sequence 2 (genes listed for only part of it):
Step 1: D-Ribulose 5-phosphate <=> D-Arabinose 5-phosphate. D-Arabinose 5-phosphate <=> D-Ribulose 5-phosphate (R01530, EC 5.3.1.13). Catalysed by arabinose-5-phosphate isomerase: IM40_00295.
Step 2: D-Arabinose 5-phosphate => 3-Deoxy-D-manno-octulosonate 8-phosphate. 3-Deoxy-D-manno-octulosonate 8-phosphate + Orthophosphate <=> Phosphoenolpyruvate + D-Arabinose 5-phosphate + H2O (R03254, EC 2.5.1.55). Catalysed by 2-dehydro-3-deoxyphosphooctonate aldolase (KDO 8-P synthase): IM40_03150.
Step 3: 3-Deoxy-D-manno-octulosonate 8-phosphate => 3-Deoxy-D-manno-octulosonate. Reaction R03350. No gene is listed for this step.
Step 4: 3-Deoxy-D-manno-octulosonate => CMP-3-deoxy-D-manno-octulosonate. CTP + 3-Deoxy-D-manno-octulosonate <=> Diphosphate + CMP-3-deoxy-D-manno-octulosonate (R03351, EC 2.7.7.38). Catalysed by 3-deoxy-manno-octulosonate cytidylyltransferase (CMP-KDO synthetase): IM40_04405.

Further reactions:
UDP-glucose => UDP-glucuronate. UDP-glucose + H2O + 2 NAD+ <=> UDP-glucuronate + 2 NADH + 2 H+ (R00286, EC 1.1.1.22). Catalysed by UDPglucose 6-dehydrogenase: IM40_04080.
UDP-N-acetyl-alpha-D-glucosamine => UDP-N-acetyl-2-amino-2-deoxy-D-glucuronate. UDP-N-acetyl-alpha-D-glucosamine + 2 NAD+ + H2O <=> UDP-N-acetyl-2-amino-2-deoxy-D-glucuronate + 2 NADH + 2 H+ (R00421, EC 1.1.1.136). Catalysed by UDP-N-acetyl-D-glucosamine dehydrogenase: IM40_00075.
UDP-2-acetamido-2-deoxy-alpha-D-ribo-hex-3-uluronate => UDP-2-acetamido-3-amino-2,3-dideoxy-alpha-D-glucuronate. UDP-2-acetamido-2-deoxy-alpha-D-ribo-hex-3-uluronate + L-Glutamate <=> UDP-2-acetamido-3-amino-2,3-dideoxy-alpha-D-glucuronate + 2-Oxoglutarate (R10141, EC 2.6.1.98). Catalysed by UDP-2-acetamido-2-deoxy-ribo-hexuluronate aminotransferase: IM40_00085.
Sedoheptulose 7-phosphate <=> D-glycero-alpha-D-manno-Heptose 7-phosphate (R09769, EC 5.3.1.28). Catalysed by D-sedoheptulose 7-phosphate isomerase: IM40_08750.
D-Glucose 1-phosphate <=> UDP-glucose. UTP + D-Glucose 1-phosphate <=> Diphosphate + UDP-glucose (R00289, EC 2.7.7.9). Catalysed by UTP--glucose-1-phosphate uridylyltransferase: IM40_04075.
N-Acetyl-alpha-D-glucosamine 1-phosphate => UDP-N-acetyl-alpha-D-glucosamine. UTP + N-Acetyl-alpha-D-glucosamine 1-phosphate <=> Diphosphate + UDP-N-acetyl-alpha-D-glucosamine (R00416, EC 2.7.7.23). Catalysed by bifunctional UDP-N-acetylglucosamine pyrophosphorylase / glucosamine-1-phosphate N-acetyltransferase: IM40_04910.

The pathway described above: O-Antigen nucleotide sugar biosynthesis - Candidatus Paracaedimonas acanthamoebae
KEGG pathway caq00541
Class: Metabolism > Glycan biosynthesis and metabolism
